Fatty acids biosynthesis in Nostoc punctiforme PCC 73102 ATCC 29133

Genome GCF_000020025.1 (Cyanobacteriota); 13 of 15 orthologous groups present.

- AccA, Acetyl-CoA carboxylase alpha subunit (COG0825; EC 6.4.1.2): NPUN_RS08685 (WP_012408398.1, 326 aa)
- AccB, Biotin carboxyl carrier protein (COG0511): NPUN_RS02255 (WP_012407244.1, 185 aa)
- AccD, Acetyl-CoA carboxylase beta subunit (COG0777; EC 6.4.1.2): NPUN_RS14245 (WP_012409325.1, 316 aa)
- FabD, Malonyl CoA-acyl carrier protein transacylase (COG0331; EC 2.3.1.39): NPUN_RS00520 (WP_012406930.1, 294 aa), NPUN_RS10945 (WP_012408780.1, 2230 aa)
- FabH, 3-oxoacyl-[acyl-carrier-protein] synthase III (COG0332; EC 2.3.1.41;EC 2.3.1.180): NPUN_RS00515 (WP_012406929.1, 330 aa), NPUN_RS10390 (WP_012408690.1, 386 aa), NPUN_RS10410 (WP_012408694.1, 333 aa), NPUN_RS10510 (WP_012408712.1, 344 aa), NPUN_RS10545 (WP_041566063.1, 380 aa), NPUN_RS26825 (WP_012411574.1, 370 aa)
- FabG, 3-oxoacyl-[acyl-carrier-protein] reductase (COG1028; EC 1.1.1.100): NPUN_RS01055 (WP_012407020.1, 292 aa), NPUN_RS02370 (WP_012407267.1, 262 aa), NPUN_RS02665 (WP_012407319.1, 248 aa), NPUN_RS02940 (WP_012407364.1, 257 aa), NPUN_RS03090 (WP_012407390.1, 389 aa), NPUN_RS03135 (WP_012407398.1, 262 aa), NPUN_RS03580 (WP_012407483.1, 248 aa), NPUN_RS05340 (WP_012407795.1, 422 aa), NPUN_RS08150 (WP_041565264.1, 82 aa), NPUN_RS09090 (WP_012408472.1, 270 aa), NPUN_RS10050 (WP_012408642.1, 249 aa), NPUN_RS10060 (WP_012408644.1, 303 aa), NPUN_RS10465 (WP_148220289.1, 1872 aa), NPUN_RS10475 (WP_012408706.1, 1850 aa), NPUN_RS10555 (WP_012408721.1, 250 aa), NPUN_RS10625 (WP_012408730.1, 247 aa), NPUN_RS10935 (WP_012408778.1, 496 aa), NPUN_RS10945 (WP_012408780.1, 2230 aa), NPUN_RS11105 (WP_012408808.1, 265 aa), NPUN_RS11200 (WP_012408820.1, 257 aa), NPUN_RS11785 (WP_012408912.1, 248 aa), NPUN_RS13410 (WP_012409198.1, 131 aa), NPUN_RS13515 (WP_012409216.1, 325 aa), NPUN_RS15750 (WP_012409572.1, 273 aa), NPUN_RS16005 (WP_012409602.1, 1874 aa), NPUN_RS16010 (WP_083782404.1, 2315 aa), NPUN_RS16045 (WP_012409609.1, 1560 aa), NPUN_RS16055 (WP_052304622.1, 1859 aa), NPUN_RS17020 (WP_012409762.1, 1584 aa), NPUN_RS17025 (WP_012409763.1, 2210 aa), NPUN_RS17530 (WP_041566257.1, 290 aa), NPUN_RS21735 (WP_012410643.1, 256 aa), NPUN_RS26990 (WP_012411604.1, 278 aa), NPUN_RS30630 (WP_012412282.1, 266 aa), NPUN_RS31755 (WP_012412474.1, 264 aa), NPUN_RS32910 (WP_052304673.1, 100 aa), NPUN_RS33305 (WP_012412742.1, 252 aa), NPUN_RS33465 (WP_012412770.1, 246 aa), NPUN_RS36795 (WP_012412906.1, 1853 aa), NPUN_RS37685 (WP_052304621.1, 2850 aa)
- FabA, 3-hydroxymyristoyl/3-hydroxydecanoyl-[acyl carrier protein] dehydratase (COG0764; EC 4.2.1.59): NPUN_RS14930 (WP_012409452.1, 176 aa)
- FabI, Enoyl-[acyl-carrier-protein] reductase (COG0623; EC 1.3.1.9): NPUN_RS27885 (WP_012411761.1, 258 aa)
- FabB, 3-oxoacyl-[acyl-carrier-protein] synthase (COG0304; EC 2.3.1.41): NPUN_RS10415 (WP_012408695.1, 422 aa), NPUN_RS18395 (WP_012410001.1, 382 aa), NPUN_RS23010 (WP_012410879.1, 416 aa)
- FadB, 3-hydroxyacyl-CoA dehydrogenase (COG1250; EC 1.1.1.35): NPUN_RS17405 (WP_012409827.1, 288 aa)
- CaiD, Enoyl-CoA hydratase/carnithine racemase (COG1024; EC 4.2.1.17;EC 4.2.1.149): NPUN_RS16020 (WP_012409605.1, 269 aa), NPUN_RS16025 (WP_012409606.1, 248 aa)
- CaiA, Acyl-CoA dehydrogenase (COG1960; EC 1.3.99.-): NPUN_RS03275 (WP_012407426.1, 402 aa), NPUN_RS03280 (WP_012407427.1, 383 aa), NPUN_RS10485 (WP_012408707.1, 1284 aa), NPUN_RS17395 (WP_012409825.1, 394 aa), NPUN_RS29980 (WP_012412159.1, 399 aa)
- AcpP, Acyl carrier protein (COG0236): NPUN_RS00210 (WP_012406870.1, 504 aa), NPUN_RS00230 (WP_041565090.1, 1809 aa), NPUN_RS06575 (WP_012408026.1, 101 aa), NPUN_RS06600 (WP_012408031.1, 2372 aa), NPUN_RS10420 (WP_012408696.1, 81 aa), NPUN_RS10465 (WP_148220289.1, 1872 aa), NPUN_RS10470 (WP_012408705.1, 2016 aa), NPUN_RS10475 (WP_012408706.1, 1850 aa), NPUN_RS10485 (WP_012408707.1, 1284 aa), NPUN_RS10500 (WP_012408710.1, 73 aa), NPUN_RS10765 (WP_012408749.1, 86 aa), NPUN_RS10970 (WP_012408783.1, 4389 aa), NPUN_RS10975 (WP_012408784.1, 1258 aa), NPUN_RS15370 (WP_012409513.1, 1538 aa), NPUN_RS15375 (WP_012409514.1, 3242 aa), NPUN_RS15975 (WP_012409595.1, 1615 aa), NPUN_RS15990 (WP_012409598.1, 76 aa), NPUN_RS16005 (WP_012409602.1, 1874 aa), NPUN_RS16010 (WP_083782404.1, 2315 aa), NPUN_RS16030 (WP_012409607.1, 87 aa), NPUN_RS16050 (WP_012409610.1, 1872 aa), NPUN_RS17020 (WP_012409762.1, 1584 aa), NPUN_RS17025 (WP_012409763.1, 2210 aa), NPUN_RS17345 (WP_012409815.1, 1959 aa), NPUN_RS17350 (WP_167315644.1, 1757 aa), NPUN_RS17400 (WP_012409826.1, 83 aa), NPUN_RS23015 (WP_012410880.1, 84 aa), NPUN_RS27820 (WP_148220365.1, 918 aa), NPUN_RS33530 (WP_012412782.1, 1093 aa), NPUN_RS33540 (WP_012412784.1, 1638 aa), NPUN_RS36790 (WP_012412905.1, 4604 aa), NPUN_RS36795 (WP_012412906.1, 1853 aa), NPUN_RS37470 (WP_012408714.1, 146 aa), NPUN_RS37685 (WP_052304621.1, 2850 aa), NPUN_RS37760 (WP_083782415.1, 1625 aa), NPUN_RS38145 (WP_012412907.1, 1801 aa), NPUN_RS40215 (WP_012412785.1, 676 aa), NPUN_RS40615 (WP_012408785.1, 3883 aa), NPUN_RS40620 (WP_012408786.1, 2535 aa), NPUN_RS42520 (WP_012409516.1, 5352 aa), NPUN_RS43285 (WP_012409512.1, 4458 aa)
Not found in this genome: AccC (COG0439), PaaJ (COG0183)
